Methionine and cysteine metabolism in Hydrotalea flava isolate 2
Subsystem of AGORA2 Hydrotalea flava isolate 2, a genome-scale metabolic model of Hydrotalea flava isolate 2, version 2.01. It holds 10 reactions and 7 genes.
Reactions are grouped by the subsystem they have in other AGORA2 strains.

1. homoserine O-trans-acetylase (HSERTA), EC 2.3.1.31
   Acetyl-CoA + L-homoserine ⇌ O-Acetyl-L-homoserine + CoA  (cytoplasm)
   Genes: BC379_RS01635

2. O-acetylhomoserine (thiol)-lyase (AHSERL2), EC 2.5.1.49
   O-Acetyl-L-homoserine + Hydrogen sulfide → Acetate + H+ + L-homocysteine  (cytoplasm)
   Genes: BC379_RS01625 or BC379_RS04200

3. O-Acetyl-L-homoserine acetate-lyase (AHSERL3), EC 2.5.1.49
   O-Acetyl-L-homoserine + Reduced thioredoxin + thiosulfate(2-) ⇌ Acetate + H+ + L-homocysteine + Sulfite + Oxidized thioredoxin  (cytoplasm)
   Genes: BC379_RS01625 or BC379_RS04200

4. Cystathionine Beta-Synthase (CYSTS), EC 4.2.1.22
   L-homocysteine + L-serine → L-cystathionine + H2O  (cytoplasm)
   Genes: BC379_RS02860

5. Cystathionine G-Lyase (CYSTGL), EC 4.4.1.1
   L-cystathionine + H2O → 2-Oxobutanoate + L-cysteine + Ammonium  (cytoplasm)
   Genes: BC379_RS01465

6. Cysteine Desulfhydrase (CYSDS), EC 4.4.1.1
   L-cysteine + H2O → Hydrogen sulfide + Ammonium + Pyruvate  (cytoplasm)
   Genes: BC379_RS01465

7. O-succinylhomoserine lyase (H2S), irreversible (SHSL2), EC 4.2.99.9
   Hydrogen sulfide + O-Succinyl-L-homoserine → H+ + L-homocysteine + Succinate  (cytoplasm)
   Genes: BC379_RS01625 or BC379_RS04200

8. 5-MethyltetrahydrofolateL-homocysteine S-methyltransferase (METSr), EC 2.1.1.13
   5-Methyltetrahydrofolate + L-homocysteine ⇌ H+ + L-methionine + 5,6,7,8-Tetrahydrofolate  (cytoplasm)
   Genes: BC379_RS06225

9. L-methionine-S-oxide reductase, reversible (METSOXR1r), EC 1.8.4.13, 1.8.4.14
   L-Methionine Sulfoxide + Reduced thioredoxin ⇌ H2O + L-methionine + Oxidized thioredoxin  (cytoplasm)
   Genes: BC379_RS01725

10. S-ribosylhomocysteine cleavage enzyme (RHCCE), EC 4.4.1.21
   S-Ribosyl-L-homocysteine → 4,5-dihydroxy-2,3-pentanedione + L-homocysteine  (cytoplasm)

Genes: BC379_RS01625, BC379_RS04200, BC379_RS01465, BC379_RS02860, BC379_RS01635, BC379_RS01725, BC379_RS06225